Glycolysis in Hallerella succinigenes

Class: Carbohydrate degradation. Proteins placed by automatic annotation (unreviewed entries).

Sub-pathway: D-glyceraldehyde 3-phosphate and glycerone phosphate from D-glucose
Step 2 of 4: glucose-6-phosphate isomerase (EC 5.3.1.9). Genes: pgi (BGX16_1876, A0A2M9A8C5)
  alpha-D-glucose 6-phosphate = beta-D-fructose 6-phosphate [RHEA:11816]
Step 3 of 4: diphosphate--fructose-6-phosphate 1-phosphotransferase (EC 2.7.1.90). Genes: pfp (BGX16_2170, A0A2M9A958)
  beta-D-fructose 6-phosphate + diphosphate = beta-D-fructose 1,6-bisphosphate + phosphate + H(+) [RHEA:13613]
Step 3 of 4: 6-phosphofructokinase (EC 2.7.1.11); diphosphate--fructose-6-phosphate 1-phosphotransferase (EC 2.7.1.90). Genes: BGX16_0997 (A0A2M9A5X9)
  beta-D-fructose 6-phosphate + ATP = beta-D-fructose 1,6-bisphosphate + ADP + H(+) [RHEA:16109]
  beta-D-fructose 6-phosphate + diphosphate = beta-D-fructose 1,6-bisphosphate + phosphate + H(+) [RHEA:13613]

Sub-pathway: D-glyceraldehyde 3-phosphate from glycerone phosphate
Step 1 of 1: triose-phosphate isomerase (EC 5.3.1.1). Genes: tpiA (BGX16_0169, A0A2M9A3F9)
  D-glyceraldehyde 3-phosphate = dihydroxyacetone phosphate [RHEA:18585]

Sub-pathway: pyruvate from D-glyceraldehyde 3-phosphate
Step 2 of 5: phosphoglycerate kinase (EC 2.7.2.3). Genes: pgk (BGX16_0025, A0A2M9A3B5)
  (2R)-3-phosphoglycerate + ATP = (2R)-3-phospho-glyceroyl phosphate + ADP [RHEA:14801]
Step 3 of 5: phosphoglycerate mutase (2,3-diphosphoglycerate-dependent) (EC 5.4.2.11); phosphoglycerate mutase (2,3-diphosphoglycerate-independent) (EC 5.4.2.12). Genes: gpmA (BGX16_0713, A0A2M9A4X8)
  (2R)-2-phosphoglycerate = (2R)-3-phosphoglycerate [RHEA:15901]
Step 4 of 5: phosphopyruvate hydratase (EC 4.2.1.11). Genes: eno (BGX16_1461, A0A2M9A6Z5)
  (2R)-2-phosphoglycerate = phosphoenolpyruvate + H2O [RHEA:10164]
